RNA biosynthesis > RNA polymerase III-dependent transcription > TFIIIe transcription factor complex > component RPC82
Sequoiadendron giganteum, MapMan bin assignment (PLAZA 5.0)

Identifier: 15.4.5.1
Parent bin: RNA biosynthesis > RNA polymerase III-dependent transcription > TFIIIe transcription factor complex

Genes assigned to this bin (1):
- SEGI_00380
